Organism: Boudabousia tangfeifanii. Proteins placed by automatic annotation (unreviewed entries).

Other members. Genes: efp (BK816_04325, A0A1D9MJZ0)

Pathway: polypeptide chain elongation (protein biosynthesis) in Boudabousia tangfeifanii.
